A KEGG organism pathway
Organism: Borrelia turicatae (Prokaryotes > Bacteria > Spirochaetota > Borrelia)
Derived from the reference map by orthology, which does not show that the pathway is active here.

## Reactions
- Carbamoyl phosphate => L-Citrulline. Carbamoyl phosphate + L-Ornithine <=> Orthophosphate + L-Citrulline (R01398, EC 2.1.3.3). Catalysed by ornithine carbamoyltransferase: BT0842.
- Ammonia <=> Carbamoyl phosphate. ATP + Ammonia + HCO3- <=> ADP + Carbamoyl phosphate + H2O (R00150, EC 2.7.2.2). Catalysed by carbamate kinase: BT0843A.
- L-Arginine <=> L-Citrulline. L-Arginine + H2O <=> L-Citrulline + Ammonia (R00552, EC 3.5.3.6). Catalysed by arginine deiminase: BT0841.

The pathway described above: Arginine biosynthesis - Borrelia turicatae
KEGG pathway btu00220
Class: Metabolism > Amino acid metabolism
